Organism: Acer truncatum
Source: MapMan bin assignment (PLAZA 5.0)

Genes assigned to this bin (2):
- Atru.chr13.206
- Atru.chr13.207

MapMan bin: Polyamine metabolism > putrescine biosynthesis > cytosolic pathway > ornithine decarboxylase
Identifier: 8.1.2.1
Parent bin: Polyamine metabolism > putrescine biosynthesis > cytosolic pathway
